A KEGG organism pathway
Organism: Deinococcus puniceus (Prokaryotes > Bacteria > Deinococcota > Deinococcus)
The steps and any description are KEGG's general ones. This genome's genes are matched to them by orthology.

[Genes]
SU48_07825: glycosyl transferase [K02851; EC 2.7.8.33, 2.7.8.35]
SU48_03995: poly(beta-D-mannuronate) O-acetylase [K19294]
SU48_03990: hypothetical protein [K19295]
SU48_04000: hypothetical protein [K19296]
SU48_04005: hypothetical protein [K19293]

This pathway is Exopolysaccharide biosynthesis - Deinococcus puniceus.
KEGG pathway dpu00543
Class: Metabolism > Glycan biosynthesis and metabolism
